L-leucine biosynthesis in Rhizoclosmatium globosum

Class: Amino-acid biosynthesis. Proteins placed by automatic annotation (unreviewed entries).

Other members. Genes: BCR33DRAFT_711984 (A0A1Y2CXN9)
